Organism: Hoyosella subflava DQS3-9A1. Proteins placed by automatic annotation (unreviewed entries).

Sub-pathway: 2-amino-4-hydroxy-6-hydroxymethyl-7,8-dihydropteridine diphosphate from 7,8-dihydroneopterin triphosphate
Step 3 of 4: dihydroneopterin aldolase (EC 4.1.2.25); 7,8-dihydroneopterin oxygenase (EC 1.13.11.81). Genes: AS9A_0314 (F6EG71)
  7,8-dihydroneopterin = 6-hydroxymethyl-7,8-dihydropterin + glycolaldehyde [RHEA:10540]
  7,8-dihydroneopterin + O2 = 7,8-dihydroxanthopterin + glycolaldehyde + formate + H(+) [RHEA:45332]
Step 4 of 4: 2-amino-4-hydroxy-6-hydroxymethyldihydropteridine diphosphokinase (EC 2.7.6.3). Genes: folK (AS9A_0315, F6EG72)
  6-hydroxymethyl-7,8-dihydropterin + ATP = (7,8-dihydropterin-6-yl)methyl diphosphate + AMP + H(+) [RHEA:11412]

Sub-pathway: 7,8-dihydrofolate from 2-amino-4-hydroxy-6-hydroxymethyl-7,8-dihydropteridine diphosphate and 4-aminobenzoate
Step 1 of 2: dihydropteroate synthase (EC 2.5.1.15). Genes: AS9A_0313 (F6EG70), AS9A_0974 (F6EPJ3)
  (7,8-dihydropterin-6-yl)methyl diphosphate + 4-aminobenzoate = 7,8-dihydropteroate + diphosphate [RHEA:19949]

Not placed at a step:
Other members. Genes: AS9A_3640 (F6ES74)

Pathway: tetrahydrofolate biosynthesis (cofactor biosynthesis) in Hoyosella subflava DQS3-9A1.
